A KEGG organism pathway
Organism: Chryseoglobus sp. 28M-23 (Prokaryotes > Bacteria > Actinomycetota > Microcella)
Derived from the reference map by orthology, which does not show that the pathway is active here.
Only part of this genome's gene assignments is listed here.

Reactions:
  4-Methylcatechol => 2-Hydroxy-5-methyl-cis,cis-muconic semialdehyde. 4-Methylcatechol + Oxygen <=> 2-Hydroxy-5-methyl-cis,cis-muconic semialdehyde (R05295, EC 1.13.11.2). Catalysed by catechol 2,3-dioxygenase: IE160_11835.
  2,3-Dihydroxytoluene => 2-Hydroxy-6-keto-2,4-heptadienoate. 2,3-Dihydroxytoluene + Oxygen <=> 2-Hydroxy-6-keto-2,4-heptadienoate (R04089, EC 1.13.11.2). Catalysed by catechol 2,3-dioxygenase: IE160_11835.

Name of this pathway: Xylene degradation - Chryseoglobus sp. 28M-23
KEGG pathway chre00622
Class: Metabolism > Xenobiotics biodegradation and metabolism
